Heme O biosynthesis in Croceicoccus ponticola

Class: Porphyrin-containing compound metabolism. Proteins placed by automatic annotation (unreviewed entries).

Sub-pathway: heme O from protoheme
Step 1 of 1: heme o synthase (EC 2.5.1.141). Genes: ctaB (EKN06_05225, A0A437H1Q6)
  heme b + (2E,6E)-farnesyl diphosphate + H2O = Fe(II)-heme o + diphosphate [RHEA:28070]
